2093857.46 (emmamglass/ProbioticsAndWomensHealth): One carbon pool by folate
Organism: Dysosmobacter welbionis
9 reactions and 10 genes.
The model file names no subsystems; reactions are grouped by the subsystem or pathway that their identifiers have in BiGG, VMH, KEGG or MetaCyc, so a group may be only a fragment of its pathway.
Identifiers like obj:EIO64_00755 are KEGG genes, often of other species, which seem to stand in for this genome's matching genes.

- 5-Formyltetrahydrofolate + ATP => ADP + Phosphate + 5-10-Methenyltetrahydrofolate in the cytosol. 5-Formyltetrahydrofolate Cyclo-Ligase (EC 6.3.3.2), encoded by obj:EIO64_00755 or rum:CK1_06990.
- H+ + 10-Formyltetrahydrofolate <=> 5-10-Methenyltetrahydrofolate + H2O in the cytosol. Methenyltetrahydrofolate Cyclohydrolase (EC 3.5.4.9), encoded by obj:EIO64_16305.
- NADPH + 5-10-Methenyltetrahydrofolate <=> NADP + 5-10-Methylenetetrahydrofolate in the cytosol. Methylenetetrahydrofolate Dehydrogenase (Nadp+) (EC 1.5.1.5), encoded by obj:EIO64_16305.
- NADH + H+ + 5-10-Methylenetetrahydrofolate <=> NAD + 5-Methyltetrahydrofolate in the cytosol. 5-Methyltetrahydrofolate:Nad+ Oxidoreductase (EC 1.5.1.20), encoded by gpa:GPA_07170.
- NADPH + H+ + 5-10-Methylenetetrahydrofolate <=> NADP + 5-Methyltetrahydrofolate in the cytosol. 5,10-methylenetetrahydrofolate reductase (FADH)-(NADP) (EC 1.5.1.20), encoded by gpa:GPA_07170.
- 2 H+ + Tetrahydrofolate + N-Formyl-GAR <=> H2O + 5-10-Methenyltetrahydrofolate + GAR in the cytosol. N2-Formyl-N1-(5-phospho-D-ribosyl)glycinamide formyltransferase (EC 2.1.2.2), encoded by obj:EIO64_14295.
- 10-Formyltetrahydrofolate + L-Methionyl-tRNA <=> N-Formylmethionyl-tRNA + H+ + Tetrahydrofolate in the cytosol. 10-Formyltetrahydrofolate:L-methionyl-tRNA N-formyltransferase (EC 2.1.2.9), encoded by exm:U719_10860 or ova:OBV_23230 or srb:P148_SR1C001G0826 or eat:EAT1b_2867.
- ATP + Formate + Tetrahydrofolate <=> ADP + Phosphate + 10-Formyltetrahydrofolate in the cytosol. Formate--Tetrahydrofolate Ligase (EC 6.3.4.3), encoded by obj:EIO64_09595.
- NADP + Tetrahydrofolate <=> NADPH + H+ + Dihydrofolate in the cytosol. 5,6,7,8-Tetrahydrofolate:NADP+ oxidoreductase (EC 1.5.1.3), no gene assigned.

Genes: exm:U719_10860, ova:OBV_23230, srb:P148_SR1C001G0826, eat:EAT1b_2867, obj:EIO64_16305, obj:EIO64_00755, rum:CK1_06990, obj:EIO64_09595, gpa:GPA_07170, obj:EIO64_14295